Organism: Parabacteroides sp. D13
Category: Metabolic
Propagated by homology from PW002026

Proteins:
Aminotransferase

Genes in the diagram:
HMPREF0619_03923, HMPREF0619_00851, HMPREF0619_04353, HMPREF0619_01463, HMPREF0619_03783, aspD

Compounds and other labels in the diagram:
2-Aminoacrylic acid; 3-Aminoacrylate; Ammonium; an unknown oxidized electron acceptor; an unknown reduced electron acceptor; Carbamic acid; Carbon dioxide; Flavin Mononucleotide; FMNH2; Hydrogen Ion; Hydroxypropionic acid; Malonic semialdehyde; NADP; NADPH; Oxygen; Peroxyaminoacrylate; Protein; Uracil; Water

Description:
Uracil is a pyrimidine nucleobase found in RNA, and can be used as a source of nitrogen for E. coli. There are at least three pathways through which uracil is degraded. This one begins with uracil, which originates from purine degradation. The putative monooxygenase enzyme rutA catalyzes the breakdown of uracil into peroxyaminoacrylate, using FMNH2 as a cofactor. Peroxyaminoacrylate is then broken down into both carbamic acid and 3-aminoacrylate following the addition of a water molecule by the putative isochorismatase family protein rutB. Carbamic acid can then spontaneously, with the addition of a hydrogen ion, split into an ammonium ion and a molecule of carbon dioxide. 3-aminoacrylate, on the other hand, is catalyzed by the UPF0076 protein rutC to form 2-aminoacrylic acid. This compound enters into a reaction catalyzed by protein rutD, which adds a water molecule and hydrogen ion and forms malonic semialdehyde with ammonium being a byproduct. Finally, the putative NADH dehydrogenase/NAD(P)H nitroreductase rutE complex converts malonic semialdehyde into hydroxypropionic acid, which is then used to form other necessary chemicals. The ammonium ions produced will be the important source of nitrogen for the bacteria.

Pathway: Uracil Degradation III (PW685922)